TRNA-queuosine biosynthesis in Sediminibacterium goheungense

Class: tRNA modification. Proteins placed by automatic annotation (unreviewed entries).

Member: tRNA-guanosine(34) preQ1 transglycosylase (EC 2.4.2.29). Genes: tgt (BC659_2330, A0A4R6IWE9)
  7-aminomethyl-7-carbaguanine + guanosine(34) in tRNA = 7-aminomethyl-7-carbaguanosine(34) in tRNA + guanine [RHEA:24104]
Member: S-adenosylmethionine:tRNA ribosyltransferase-isomerase (EC 2.4.99.17). Genes: queA (BC659_2941, A0A4R6ISE7), queA (BC659_2272, A0A4R6IX33)
  7-aminomethyl-7-carbaguanosine(34) in tRNA + S-adenosyl-L-methionine = epoxyqueuosine(34) in tRNA + adenine + L-methionine + 2 H(+) [RHEA:32155]
Member: epoxyqueuosine reductase (EC 1.17.99.6). Genes: queG (BC659_0532, A0A4R6J2H1)
  epoxyqueuosine(34) in tRNA + AH2 = queuosine(34) in tRNA + A + H2O [RHEA:32159]
